Folate biosynthesis in Jutongia hominis
Subsystem of 2763664.3 (emmamglass/ProbioticsAndWomensHealth), a genome-scale metabolic model of Jutongia hominis. It holds 13 reactions and 8 genes.
The model file names no subsystems; reactions are grouped by the subsystem or pathway that their identifiers have in BiGG, VMH, KEGG or MetaCyc, so a group may be only a fragment of its pathway.
The model names genes by KEGG entries, such as tphg:FUT81_11845. These are probably homologs, not this organism's own genes.

- H2O + GTP => 8-amino-2,12,12-trihydroxy-4,4a,5a,6,9,10,11,11a,12,12a-decahydro-[1,3,2]dioxaphosphinino[4',5':5,6]pyrano[3,2-g]pteridine 2-oxide + PPi + H+ in the cytosol. Molybdenum Cofactor Biosynthesis Protein 1 (EC 4.1.99.18), encoded by tphg:FUT81_11845 or mpi:Mpet_1280.
- 2-amino-4-oxo-4,7-dihydro-3H-pyrrolo[2,3-d]pyrimidine-5-carboxylate + ATP + NH3 => 7-Cyano-7-deazaguanine + H2O + ADP + Phosphate + H+ in the cytosol. 7-carboxy-7-carbaguanine:ammonia ligase (ADP-forming) (EC 6.3.4.20), encoded by blab:EYS05_05190.
- H2O + GTP => Formamidopyrimidine nucleoside triphosphate + H+ in the cytosol. Gtp 8,9-Hydrolase (EC 3.5.4.16), encoded by cls:CXIVA_24410.
- H2O + Formamidopyrimidine nucleoside triphosphate <=> 2,5-Diaminopyrimidine nucleoside triphosphate + Formate + H+ in the cytosol. Formamidopyrimidine Nucleoside Triphosphate Amidohydrolase (EC 3.5.4.16), encoded by cls:CXIVA_24410.
- 2,5-Diaminopyrimidine nucleoside triphosphate <=> 2,5-Diamino-6-(5'-triphosphoryl-3',4'-trihydroxy-2'-oxopentyl)- amino-4-oxopyrimidine in the cytosol. 2,5-Diaminopyrimidine Nucleoside Triphosphate Mutase (EC 3.5.4.16), encoded by cls:CXIVA_24410.
- 2,5-Diamino-6-(5'-triphosphoryl-3',4'-trihydroxy-2'-oxopentyl)- amino-4-oxopyrimidine => 7,8-Dihydroneopterin 3'-triphosphate + H2O in the cytosol. 2-Amino-4-Hydroxy-6-(Erythro-1,2,3-Trihydroxypropyl) Dihydropteridine Triphosphate Hydrolase (EC 3.5.4.16), encoded by cls:CXIVA_24410.
- 7,8-Dihydroneopterin 3'-triphosphate <=> 6-Pyruvoyltetrahydropterin + Triphosphate in the cytosol. 2-Amino-4-Hydroxy-6-(Erythro-1,2,3-Trihydroxypropyl) Dihydropteridine Triphosphate Lyase (EC 4.2.3.12), encoded by arf:AR1Y2_1410.
- H2O + 7,8-Dihydroneopterin 3'-triphosphate <=> 2-amino-4-oxo-3,4,5,6,7,8-hexahydropteridine-6-carboxylate + H+ + Acetaldehyde + Triphosphate in the cytosol. 7,8-Dihydroneopterin 3'-Triphosphate Acetaldehyde-Lyase (6-Carboxy-5,6,7,8-Tetrahydropterin And Triphosphate-Forming) (EC 4.1.2.50), encoded by arf:AR1Y2_1410.
- Dihydroneopterin <=> Glycolaldehyde + 6-hydroxymethyl dihydropterin in the cytosol. Dihydroneopterin Aldolase (EC 4.1.2.25), encoded by csci:HDCHBGLK_03410.
- 6-hydroxymethyl dihydropterin + ATP <=> 2-Amino-4-hydroxy-6-hydroxymethyl-7-8-dihydropteridinediphosphate + AMP + 2 H+ in the cytosol. 2-amino-4-hydroxy-6-hydroxymethyldihydropteridine diphosphokinase (EC 2.7.6.3), encoded by csci:HDCHBGLK_03410.
- ABEE + 2-Amino-4-hydroxy-6-hydroxymethyl-7-8-dihydropteridinediphosphate => PPi + Dihydropteroate in the cytosol. (2-amino-4-hydroxy-7,8-dihydropteridin-6-yl)methyl-diphosphate:4-aminobenzoate 2-amino-4-hydroxydihydropteridine-6-methenyltransferase (EC 2.5.1.15), encoded by mfun:GXM21_05470.
- L-Glutamate + Dihydropteroate + ATP => Dihydrofolate + ADP + Phosphate + H+ in the cytosol. 7,8-dihydrofolate synthetase (EC 6.3.2.12, 6.3.2.17), encoded by anr:Ana3638_20110.
- ABEE + 6-hydroxymethyl dihydropterin <=> H2O + Dihydropteroate in the cytosol. 2-Amino-4-hydroxy-6-hydroxymethyl-7,8-dihydropteridine:4- (EC 2.5.1.15), encoded by mfun:GXM21_05470.